Organism: Mus musculus (translated from human by orthology)
Evidence: text mining, prediction, high-throughput screens or automatic expansion of pathway diagrams; not curated as such by hand

Text-mined or predicted regulation:
Adam17 (Disintegrin and metalloproteinase domain-containing protein 17) acts on [this gene product] [Sparser; PMID 21786215]
Lrrk2 (Leucine-rich repeat serine/threonine-protein kinase 2) acts on [this gene product] [RLIMS-P; PMID 26646749]
Rel induces transcription of [this gene product] [ExTRI, FANTOM4, GEREDB, DoRothEA confidence D; PMID 19502793, 8454856, 9129142, 9349500, 9190210]
Cebpg (CCAAT/enhancer-binding protein gamma) induces transcription of [this gene product] [ExTRI; PMID 10940930]
Elf4 (ETS-related transcription factor Elf-4) induces transcription of [this gene product] [ExTRI; PMID 24068327]
Esr1 (Estrogen receptor) induces transcription of [this gene product] [ExTRI; PMID 23626833]
Ets1 (Protein C-ets-1) regulates transcription of [this gene product] [FANTOM4, PAZAR, DoRothEA confidence A; PMID 9190210]
Foxo3 (Forkhead box protein O3) induces transcription of [this gene product] [ExTRI; PMID 24068327]
Nfx1 (Transcriptional repressor NF-X1) induces transcription of [this gene product] [ExTRI; PMID 20739528]
Transcription factors without a cited paper, each regulates transcription of [this gene product]: Arid2, Atf2, Bcl11a, Crem, Ebf1, Elf5, Foxp1, Irf4, Junb, Mef2a, Mef2c, Nfic, Runx3, Spib, Stat5a, Stat5b, Tcf7, Tp63 [ReMap, DoRothEA confidence D]; Batf, Nfkb2, Relb [ARACNe-GTEx, ReMap, DoRothEA confidence C]; Ctcf [ARACNe-GTEx, PAZAR, DoRothEA confidence D]; E2f1, E2f4, Foxa1, Hnf4a, Mitf, Tfap2c [PAZAR, DoRothEA confidence D]; Gata2 [PAZAR, ReMap, DoRothEA confidence B]; Spi1 [ENCODE-proximal, PAZAR, ReMap, DoRothEA confidence B]; Stat1 [ARACNe-GTEx, PAZAR, ReMap, DoRothEA confidence B]
Phosphorylation at Ser335 by Lrrk2 [RLIMS-P; PMID 26646749]
Phosphorylation at Ser935 by Tnf [REACH; PMID 21786215]; Adam17 [Sparser; PMID 21786215]; Btrc [NCI-PID]
Phosphorylation at Ser940 by Gsk3b [PhosphoNetworks]

Target: Nfkb1
Identifier: P25799
Protein name: Nuclear factor NF-kappa-B p105 subunit